quercetin glycoside biosynthesis (Arabidopsis)

Organism: Zea mays Tzi8
Source: MaizeGDB_E2P2_Tzi8 E2P2 pathway table (computationally predicted pathway/genome database)

Identifier: PWY-5321
Pathway class: Flavonol Biosynthesis
Linked pathways: quercetin -> flavonol biosynthesis
Evidence in the reference record: experimental
References: PMID 17314094, 16794327, 12900416, 14697269, 16214386, 11960739, 16395586, 8528278, 9112784, 16939316, 10514319, 16097445, 16176136

Summary (from the reference record of this pathway):
General background: Flavonols such as quercetin and its glycosidic derivatives (this pathway) and kaempferol/kaempferol glycoside (compare kaempferol glycoside biosynthesis (Arabidopsis)) are the major flavonoids found in Arabidopsis thaliana [PMID 10514319] [PMID 16939316]. Metabolic mutants of Arabidopsis were found to express a different profile of flavonols emphasizing the value of metabolic profiling for the exploration of the underlying pathways. The occurrence of the two main flavonols kaempferol and quercetin is predominant in different tissues. Quercetin appears to be the main flavonoid in seeds and kaempferol is more prominent in flowers of Arabidopsis [PMID 9112784] [PMID 8528278]. Beside the glycosylated monomeric flavonols, dimers and oligomers of flavonols have been identified in Arabidopsis which again accumulate in a spatially and temporally controlled manner that is dependent of seed development and maturation of seeds [PMID 16395586]. The biological function of flavonoids including flavonols such as UV-protection, defense and resistance against biological and non-biological agents and interacting with plant hormones [PMID 11960739] has been investigated in depth. However, flavonols also have a significant impact on human health as that they are an important component of the daily diet. Flavonols are involved in the prevention of cancer and cardiovascular diseases that have attracted researchers to reveal the causal molecular principles [PMID 16176136] [PMID 16097445]. About the pathway: Glycosylation is one of the most widespread modifications of plant secondary metabolites that can alter properties and functions of the modified compound. 120 putative UDP-glucose: glycosyltransferases alone have been predicted from the genome of Arabidopsis but for only a few their molecular function has been verified experimentally [PMID 16214386]. The metabolic steps that generate glycosides of quercetin are catalyzed by enzymes that express broader substrate specificity and usually accept kaempferol and/or isorhamnetin to a comparable degree. In general, flavonols are preferred over flavones and flavanones [PMID 14697269] [PMID 12900416] matching the flavonoid composition found in Arabidopsis. The glycosyltransferases acting in Arabidopsis thaliana have been demonstrated to preferentially transport sugars to the 3-OH and 7-OH position of the C and the A-ring of the flavonol, respectively. The enzymes catalyzing the 3-O and 7-O-glucosylation have been purified from Arabidopsis [PMID 16794327] [PMID 14697269]. Quercetin and kaempferol-3-rhamnoside [PMID 12900416] as well as their 7-O-rhamnosylated derivatives [PMID 17314094] are the most abundant flavonols reported and the corresponding enzymes have been purified and characterized via functional genomic approaches just recently. The quercetin biosynthesis as displayed reflects the currently known enzymatic steps and the results of metabolic profiling [PMID 16939316] [PMID 16395586] but some of the enzymes catalyzing the formation of e.g. quercetin-3,5-diglucoside remain to be characterized.

Reactions in order:
1. quercetin + UDP-α-D-glucose => quercetin 7-O-glucoside + UDP + H+ (EC 2.4.1.237; RXN-8264)
   no enzyme is linked to this step in the database
2. quercetin + UDP-α-D-glucose => UDP + quercetin-3-O-β-D-glucoside + H+ (EC 2.4.1.91; RXN1F-462)
   enzyme: flavonol 3-O-glucosyltransferase, encoded by Zm00042ab059400, Zm00042ab059430, Zm00042ab059450, Zm00042ab069740, Zm00042ab077940, Zm00042ab100620, Zm00042ab101130, Zm00042ab101140, Zm00042ab207560, Zm00042ab251120, Zm00042ab256490, Zm00042ab256500, Zm00042ab256510, Zm00042ab256520, Zm00042ab258980, Zm00042ab337490, Zm00042ab403820, Zm00042ab403830, Zm00042ab403840, Zm00042ab403880, Zm00042ab418510, Zm00042ab453280
3. quercetin-3-O-β-D-glucoside + UDP-α-D-glucose => quercetin-3-gentiobioside + UDP (EC 2.4.1; RXN-13797)
   no enzyme is linked to this step in the database
4. quercetin-3-gentiobioside + UDP-β-L-rhamnose => quercetin 3-O-gentiobioside-7-O-rhamnoside + UDP + H+ (EC 2.4.1; RXN-14012)
   no enzyme is linked to this step in the database
5. quercetin-3-O-β-D-glucoside + UDP-α-D-glucose => quercetin 3-O-sophoroside + UDP (EC 2.4.1.239; RXN-14000)
   no enzyme is linked to this step in the database
   follows step 2
6. quercetin 3-O-sophoroside + UDP-β-L-rhamnose => quercetin 3-O-rhamnosyl(1->2)glucoside-7-O-rhamnoside + UDP + H+ (EC 2.4.1; RXN-14011)
   no enzyme is linked to this step in the database
7. quercetin-3-O-β-D-glucoside + UDP-β-L-rhamnose => quercetin-3-O-glucoside-7-O-rhamnoside + UDP (EC 2.4.1; RXNQT-4161)
   no enzyme is linked to this step in the database
   follows step 2
8. quercetin + UDP-β-L-rhamnose => H+ + quercetin 3-O-rhamnoside + UDP (EC 2.4.1; RXN-8267)
   no enzyme is linked to this step in the database
   follows step 1
9. quercetin 3-O-rhamnoside + UDP-β-L-rhamnose => quercetin-3-rhamnoside-7-rhamnoside + UDP + H+ (EC 2.4.1; RXNQT-4162)
   no enzyme is linked to this step in the database
10. UDP-α-D-glucose + quercetin-3-O-β-D-glucoside => quercetin 3,7-O-diglucoside + UDP (EC 2.4.1; RXN-8271)
   no enzyme is linked to this step in the database
   follows step 2
11. UDP-α-D-glucose + quercetin 3-O-rhamnoside => quercetin 3-O-rhamnoside-7-O-glucoside + UDP (EC 2.4.1; RXN-8268)
   no enzyme is linked to this step in the database
   follows step 8
12. UDP-α-D-glucose + quercetin-3-O-β-D-glucoside => quercetin 3,5-O-diglucoside + UDP (EC 2.4.1; RXN-8265)
   no enzyme is linked to this step in the database
   follows step 2

Genes (22): Zm00042ab059400, Zm00042ab059430, Zm00042ab059450, Zm00042ab069740, Zm00042ab077940, Zm00042ab100620, Zm00042ab101130, Zm00042ab101140, Zm00042ab207560, Zm00042ab251120, Zm00042ab256490, Zm00042ab256500, Zm00042ab256510, Zm00042ab256520, Zm00042ab258980, Zm00042ab337490, Zm00042ab403820, Zm00042ab403830, Zm00042ab403840, Zm00042ab403880, Zm00042ab418510, Zm00042ab453280
